Organism: Nocardiopsis sinuspersici. Proteins placed by automatic annotation (unreviewed entries).

Sub-pathway: UDP-N-acetyl-alpha-D-glucosamine from N-acetyl-alpha-D-glucosamine 1-phosphate
Step 1 of 1: UDP-N-acetylglucosamine diphosphorylase (EC 2.7.7.23); glucosamine-1-phosphate N-acetyltransferase (EC 2.3.1.157). Genes: glmU (NOSIN_18185, A0A1V3C9H1)
  N-acetyl-alpha-D-glucosamine 1-phosphate + UTP + H(+) = UDP-N-acetyl-alpha-D-glucosamine + diphosphate [RHEA:13509]
  alpha-D-glucosamine 1-phosphate + acetyl-CoA = N-acetyl-alpha-D-glucosamine 1-phosphate + CoA + H(+) [RHEA:13725]

Pathway: UDP-N-acetyl-alpha-D-glucosamine biosynthesis (nucleotide-sugar biosynthesis) in Nocardiopsis sinuspersici.
